Organism: Rattus norvegicus (translated from human by orthology)
Evidence: text mining, prediction, high-throughput screens or automatic expansion of pathway diagrams; not curated as such by hand

Text-mined or predicted regulation:
Transcription factors without a cited paper, each regulates transcription of [this gene product]: A0A8I5ZMQ8 [ARACNe-GTEx, PAZAR, DoRothEA confidence D]; A6K7B1, Foxa1 [ENCODE-proximal]; Etv4, Nfya, Nfyb, Sp2 [ReMap, DoRothEA confidence D]; Fos, Foxp1, Hnf4a, Tfap2c [PAZAR, DoRothEA confidence D]; Myc [RegNetwork, TRED, DoRothEA confidence D]; Spi1 [ENCODE-proximal, PAZAR, DoRothEA confidence D]

Target: A6HJD4
Identifier: A6HJD4